7,8-dihydroneopterin triphosphate biosynthesis in Bradyrhizobium lablabi

Class: Cofactor biosynthesis. Proteins placed by automatic annotation (unreviewed entries).

Sub-pathway: 7,8-dihydroneopterin triphosphate from GTP
Step 1 of 1: GTP cyclohydrolase I (EC 3.5.4.16). Genes: CQ14_39440 (A0A0R3MF12), folE (CQ14_05700, A0A0R3MZL8), folE (CQ14_03200, A0A0R3N2A7), folE (SAMN05444159_6614, A0A1M7CV27)
  GTP + H2O = 7,8-dihydroneopterin 3'-triphosphate + formate + H(+) [RHEA:17473]
